1,4-dihydroxy-2-naphthoate biosynthesis in Mycobacterium aquaticum

Class: Quinol/quinone metabolism. Proteins placed by automatic annotation (unreviewed entries).

Sub-pathway: 1,4-dihydroxy-2-naphthoate from chorismate
Step 2 of 7: 2-succinyl-5-enolpyruvyl-6-hydroxy-3-cyclohexene-1-carboxylic-acid synthase (EC 2.2.1.9). Genes: menD (BST13_36715, A0A1W9ZWJ3)
  isochorismate + 2-oxoglutarate + H(+) = 5-enolpyruvoyl-6-hydroxy-2-succinyl-cyclohex-3-ene-1-carboxylate + CO2 [RHEA:25593]
Step 4 of 7: o-succinylbenzoate synthase (EC 4.2.1.113). Genes: menC (BST13_36755, A0A1W9ZWB7)
  (1R,6R)-6-hydroxy-2-succinyl-cyclohexa-2,4-diene-1-carboxylate = 2-succinylbenzoate + H2O [RHEA:10196]
Step 6 of 7: 1,4-dihydroxy-2-naphthoyl-CoA synthase (EC 4.1.3.36). Genes: menB (BST13_34510, A0A1X0A212)
  2-succinylbenzoyl-CoA + H(+) = 1,4-dihydroxy-2-naphthoyl-CoA + H2O [RHEA:26562]
